Organism: Corynebacterium alimapuense. Proteins placed by automatic annotation (unreviewed entries).

Sub-pathway: N(2)-acetyl-L-ornithine from L-glutamate
Step 1 of 4: amino-acid N-acetyltransferase (EC 2.3.1.1); glutamate N-acetyltransferase (EC 2.3.1.35). Genes: argJ (C5L39_07130, A0A3M8K4Z2)
  L-glutamate + acetyl-CoA = N-acetyl-L-glutamate + CoA + H(+) [RHEA:24292]
  N(2)-acetyl-L-ornithine + L-glutamate = N-acetyl-L-glutamate + L-ornithine [RHEA:15349]
Step 2 of 4: acetylglutamate kinase (EC 2.7.2.8). Genes: argB (C5L39_07125, A0A3M8K6U1)
  N-acetyl-L-glutamate + ATP = N-acetyl-L-glutamyl 5-phosphate + ADP [RHEA:14629]
Step 3 of 4: N-acetyl-gamma-glutamyl-phosphate reductase (EC 1.2.1.38). Genes: argC (C5L39_07135, A0A3M8K709)
  N-acetyl-L-glutamate 5-semialdehyde + phosphate + NADP(+) = N-acetyl-L-glutamyl 5-phosphate + NADPH + H(+) [RHEA:21588]
Step 4 of 4: acetylornithine transaminase (EC 2.6.1.11). Genes: argD (C5L39_07120, A0A3M8K507)
  N(2)-acetyl-L-ornithine + 2-oxoglutarate = N-acetyl-L-glutamate 5-semialdehyde + L-glutamate [RHEA:18049]

Sub-pathway: carbamoyl phosphate from bicarbonate
Step 1 of 1: carbamoyl-phosphate synthase (glutamine-hydrolyzing) (EC 6.3.5.5). Genes: carA (C5L39_02250, A0A3M8K7M9)
  hydrogencarbonate + L-glutamine + 2 ATP + H2O = carbamoyl phosphate + L-glutamate + 2 ADP + phosphate + 2 H(+) [RHEA:18633]
  L-glutamine + H2O = L-glutamate + NH4(+) [RHEA:15889]
Step 1 of 1: carbamoyl-phosphate synthase (glutamine-hydrolyzing) (EC 6.3.5.5); carbamoyl-phosphate synthase (ammonia) (EC 6.3.4.16). Genes: carB (C5L39_02245, A0A3M8K9J9)
  hydrogencarbonate + L-glutamine + 2 ATP + H2O = carbamoyl phosphate + L-glutamate + 2 ADP + phosphate + 2 H(+) [RHEA:18633]
  hydrogencarbonate + NH4(+) + 2 ATP = carbamoyl phosphate + 2 ADP + phosphate + 2 H(+) [RHEA:18029]

Sub-pathway: L-arginine from L-ornithine and carbamoyl phosphate
Step 2 of 3: argininosuccinate synthase (EC 6.3.4.5). Genes: argG (C5L39_07105, A0A3M8K719)
  L-citrulline + L-aspartate + ATP = 2-(N(omega)-L-arginino)succinate + AMP + diphosphate + H(+) [RHEA:10932]
Step 3 of 3: argininosuccinate lyase (EC 4.3.2.1). Genes: argH (C5L39_07100, A0A3M8K4X6)
  2-(N(omega)-L-arginino)succinate = fumarate + L-arginine [RHEA:24020]

Not placed at a step:
Other members. Genes: argR (C5L39_07110, A0A3M8K5Z5)

Pathway: L-arginine biosynthesis (amino-acid biosynthesis) in Corynebacterium alimapuense.
